One subsystem of EMBL GEMs Agarivorans albus MKT 106, a genome-scale metabolic model of Agarivorans albus MKT 106: 6 reactions and 2 genes.
The model file names no subsystems; reactions are grouped by the subsystem or pathway that their identifiers have in BiGG, VMH, KEGG or MetaCyc, so a group may be only a fragment of its pathway.

1. 3 4 dihydroxyphenylacetate 2 3 dioxygenase, EC 1.13.11.15
   O2 + 3-4-Dihydroxyphenylacetate -> H+ + 2-Hydroxy-5-carboxymethylmuconate-Semialdehyde  (cytosol)

2. 4 carboxy 2 hydroxymuconate 6 semialdehyde dehydrogenase, EC 1.2.1.60
   H2O + Nicotinamide adenine dinucleotide + 2-Hydroxy-5-carboxymethylmuconate-Semialdehyde -> 2 H+ + Nicotinamide adenine dinucleotide - reduced + 5-Carboxymethyl-2-hydroxymuconate  (cytosol)

3. 5 carboxymethyl 2 hydroxymuconate delta isomerase, EC 5.3.3.10
   5-Carboxymethyl-2-hydroxymuconate -> 5-Carboxy-2-oxohept-3-enedioate  (cytosol)
   Genes: WP_040307593.1

4. 5 carboxy 2 oxohept 3 enedioate decarboxylation
   H+ + 5-Carboxy-2-oxohept-3-enedioate -> CO2 + 2-Hydroxyhepta-2-4-dienedioate  (cytosol)
   Genes: WP_016401061.1

5. 2hh24dd hydratase
   H2O + 2-Hydroxyhepta-2-4-dienedioate -> 4-Hydroxy-2-ketopimelate  (cytosol)

6. 4h2kpi Lyase, EC 4.1.2.52
   4-Hydroxy-2-ketopimelate -> Pyruvate + Succinic semialdehyde  (cytosol)

Subsystem: 4 hydroxyphenylacetate catabolism